Organism: Kingella kingae ATCC 23330. Proteins placed by automatic annotation (unreviewed entries).

Sub-pathway: CoA from (R)-pantothenate
Step 1 of 5: pantothenate kinase (EC 2.7.1.33); biotin--[biotin carboxyl-carrier protein] ligase (EC 6.3.4.15). Genes: birA (HMPREF0476_0086, F5S4F3)
  (R)-pantothenate + ATP = (R)-4'-phosphopantothenate + ADP + H(+) [RHEA:16373]
  biotin + L-lysyl-[protein] + ATP = N(6)-biotinyl-L-lysyl-[protein] + AMP + diphosphate + H(+) [RHEA:11756]
Step 3 of 5: phosphopantothenoylcysteine decarboxylase (EC 4.1.1.36); phosphopantothenate--cysteine ligase (CTP) (EC 6.3.2.5). Genes: coaBC (HMPREF0476_0445, F5S5G2)
  N-[(R)-4-phosphopantothenoyl]-L-cysteine + H(+) = (R)-4'-phosphopantetheine + CO2 [RHEA:16793]
  (R)-4'-phosphopantothenate + L-cysteine + CTP = N-[(R)-4-phosphopantothenoyl]-L-cysteine + CMP + diphosphate + H(+) [RHEA:19397]
Step 4 of 5: pantetheine-phosphate adenylyltransferase (EC 2.7.7.3). Genes: coaD (HMPREF0476_1831, F5S9E8)
  (R)-4'-phosphopantetheine + ATP + H(+) = 3'-dephospho-CoA + diphosphate [RHEA:19801]
Step 5 of 5: dephospho-CoA kinase (EC 2.7.1.24). Genes: coaE (HMPREF0476_1534, F5S8K1)
  3'-dephospho-CoA + ATP = ADP + CoA + H(+) [RHEA:18245]

Pathway: coenzyme A biosynthesis (cofactor biosynthesis) in Kingella kingae ATCC 23330.
